A KEGG organism pathway
Organism: Lemur catta (Ring-tailed lemur) (Eukaryotes > Animals > Mammals > Primates)
The steps and any description are KEGG's general ones. This genome's genes are matched to them by orthology.

Interactions and regulation (reference wiring, genes placed by orthology):
Nicotine activates CHRNA7, CHRNA4/CHRNB2, CHRNA3/CHRNB4 and CHRNA3/CHRNB2.
CHRNA4/CHRNB2 activates JAK2.
JAK2 activates STAT3.
STAT3 induces expression of IKBKE and CCND1.
CHRNA7 activates ARRB2/ARRB1 and JAK2.
ARRB2/ARRB1 activates SRC.
SRC activates RAF1.
RAF1 activates RB1.
RB1 has lost its interaction with E2F1.
E2F1 induces expression of BIRC5, XIAP, CDC6 and CDC25A.
4-(N-Nitrosomethylamino)-1-(3-pyridyl)-1-butanone activates CHRNA7, CHRNA4/CHRNB2, CHRNA3/CHRNB4 and CHRNA3/CHRNB2.
N'-Nitrosonornicotine activates CHRNA7, CHRNA4/CHRNB2, CHRNA3/CHRNB4 and CHRNA3/CHRNB2.
Calcium cation activates PIK3CB group (PIK3CB, PIK3CA, PIK3CD, PIK3R2, PIK3R1, 123634187 [PIK3R1_2_3]) and HRAS/KRAS/NRAS.
PIK3CB group activates Phosphatidylinositol-3,4,5-trisphosphate.
Phosphatidylinositol-3,4,5-trisphosphate activates AKT2/AKT3/AKT1.
AKT2/AKT3/AKT1 activates MTOR, NFKB1/RELA and BIRC5.
HRAS/KRAS/NRAS activates RAF1.
RAF1 activates MAP2K1/MAP2K2 by phosphorylation.
MAP2K1/MAP2K2 activates MAPK1/MAPK3 by phosphorylation.
MAPK1/MAPK3 activates FOS, JUN, MYC and BCL2.
Serotonin indirectly activates PRKCA/PRKCB/PRKCG.
PRKCA/PRKCB/PRKCG activates RAF1.
Bombesin indirectly activates PRKCA/PRKCB/PRKCG.
L-Adrenaline activates ADRB1/ADRB2/ADRB3.
ADRB1/ADRB2/ADRB3 activates 123622308 [GNAS]/123622310 [GNAS] and GNAI2/GNAI3/GNAI1.
GNAI2/GNAI3/GNAI1 activates PIK3CB group.
AKT2/AKT3/AKT1 inhibits BAD by phosphorylation.
123622308 [GNAS]/123622310 [GNAS] activates ADCY1 group (ADCY1, ADCY2, ADCY3, ADCY4, ADCY5, ADCY6, ADCY7, ADCY8, ADCY9).
ADCY1 group activates 3',5'-Cyclic AMP.
3',5'-Cyclic AMP activates PRKACB/PRKACA.
PRKACB/PRKACA activates CREB1 group (CREB1, ATF2, ATF4, CREB3L3, CREB3L4, CREB3L1, CREB3, CREB3L2, ATF6B, 123647634 [CREB5]) by phosphorylation.
L-Noradrenaline activates ADRB1/ADRB2/ADRB3.
Nicotine activates ADRB1/ADRB2/ADRB3 and CHRNA9.
CHRNA9 activates PIK3CB group.
PIK3CB group activates RPS6KA2/RPS6KA1.
AKT2/AKT3/AKT1 activates ESR1/ESR2 by phosphorylation.
RPS6KA2/RPS6KA1 activates ESR1/ESR2.
4-(N-Nitrosomethylamino)-1-(3-pyridyl)-1-butanone activates ADRB1/ADRB2/ADRB3 and CHRNA9.
Bisphenol A activates ESR1/ESR2.
ESR1/ESR2 activates SRC.
SRC activates HRAS/KRAS/NRAS.
MAPK1/MAPK3 activates ESR1/ESR2 by phosphorylation.
Estradiol-17beta activates ESR1/ESR2.
Bisphenol A activates EGFR.
EGFR activates GRB2.
GRB2 activates SOS1/SOS2.
SOS1/SOS2 activates HRAS/KRAS/NRAS.
The complex of VDR/FOS/JUN + ESR1/ESR2 induces expression of CHRNA9 and CCND3.
Arsenite/Sodium arsenite activates EGFR.
EGFR activates PIK3CB group.
AKT2/AKT3/AKT1 indirectly activates MTOR.
MTOR inhibits EIF4EBP1 by phosphorylation.
MTOR activates RPS6KB1/RPS6KB2 by phosphorylation.
Progesterone activates PAQR7/PAQR8/PAQR5, PGR and AR.
PAQR7/PAQR8/PAQR5 activates PIK3CB group.
Medroxyprogesterone acetate activates PAQR7/PAQR8/PAQR5, the complex of PGR + SRC, PGR and AR.
The complex of PGR + SRC activates PIK3CB group and GRB2.
PGR induces expression of CCND1, TNFSF11, STAT5B/123620959 [STAT5A], BCL6, KLF5, KLF4, WNT1, NOTCH2 and JAG1.
ESR1/ESR2 induces expression of EGF, FGF7 group (FGF7, FGF20, FGF17, FGF5, FGF22, FGF18, FGF6, FGF4, FGF3, FGF10, FGF9, FGF8) and DLL3/DLL4/DLL1.
2,3,7,8-Tetrachlorodibenzodioxin activates AHR.
Benzo[a]pyrene activates AHR.
Hexachlorobenzene activates AHR.
3,3',4,4',5-Pentachlorobiphenyl activates AHR.
DDT activates NR1I3.
The complex of AHR + ARNT induces expression of 123624369 [CYP1A1], 123636812 [CYP1B1], EPHX1 group (EPHX1, EPHX2, EPHX3, EPHX4), MGST3 group (MGST3, GSTM4, GSTM3, MGST2, MGST1, GSTO2, GSTO1, 123625715 [GST], 123625716 [GST], 123625717 [GST], 123625718 [GST], 123625742 [GST], 123625743 [GST], 123625744 [GST], 123625745 [GST], 123632947 [GST], 123632948 [GST], 123632949 [GST], 123632950 [GST], 123632953 [GST], 123632954 [GST], 123635005 [GST], 123635006 [GST], 123635007 [GST]), UGT2A3 group (UGT2A3, 123624858 [UGT], 123624861 [UGT], 123624862 [UGT], 123624863 [UGT], 123624867 [UGT], 123624868 [UGT], 123643446 [UGT], 123643760 [UGT], 123643798 [UGT], 123643799 [UGT], 123643801 [UGT], 123643802 [UGT], 123643803 [UGT], 123643804 [UGT], 123643805 [UGT]) and 123624287 [CYP2B6]/123624291 [CYP2B6]/123624292 [CYP2B6].
Bis(2-ethylhexyl)phthalate activates PPARA.
Di(2-ethylhexyl) adipate activates PPARA.
Nafenopin activates PPARA.
Clofibrate activates PPARA.
Phenobarbital activates NR1I3.
Gemfibrozil activates PPARA.
Trichloroacetate activates PPARA.
The complex of NR1I3 + RXRA/RXRB/RXRG induces expression of 123624287 [CYP2B6]/123624291 [CYP2B6]/123624292 [CYP2B6], 123631591 [CYP3A4] group (123631591 [CYP3A4], 123631593 [CYP3A4], 123631584 [CYP3A], 123631585 [CYP3A], 123631588 [CYP3A], 123631589 [CYP3A]) and 123624369 [CYP1A1]/123624379 [CYP1A2].
PPARA binds RXRA/RXRB/RXRG.

Genes:
123624858: UDP-glucuronosyltransferase 2B4-like [K00699; EC 2.4.1.17]
UGT2A3 (123624859): UDP-glucuronosyltransferase 2A3 [K00699; EC 2.4.1.17]
123624861: UDP-glucuronosyltransferase 2B4-like isoform X1 [K00699; EC 2.4.1.17]
123624862: UDP-glucuronosyltransferase 2B4-like [K00699; EC 2.4.1.17]
123624863: UDP-glucuronosyltransferase 2A2 isoform X1 [K00699; EC 2.4.1.17]
123624867: UDP-glucuronosyltransferase 2B17-like isoform X1 [K00699; EC 2.4.1.17]
123624868: UDP-glucuronosyltransferase 2B4-like [K00699; EC 2.4.1.17]
123643446: UDP-glucuronosyltransferase 1A3-like [K00699; EC 2.4.1.17]
123643760: UDP-glucuronosyltransferase 1-6-like [K00699; EC 2.4.1.17]
123643798: UDP-glucuronosyltransferase 1-6 isoform X1 [K00699; EC 2.4.1.17]
123643799: UDP-glucuronosyltransferase 1A8-like [K00699; EC 2.4.1.17]
123643801: UDP-glucuronosyltransferase 1A10-like [K00699; EC 2.4.1.17]
123643802: UDP-glucuronosyltransferase 1A10-like [K00699; EC 2.4.1.17]
123643803: UDP-glucuronosyltransferase 1A10-like [K00699; EC 2.4.1.17]
123643804: UDP-glucuronosyltransferase 1A8-like [K00699; EC 2.4.1.17]
123643805: UDP-glucuronosyltransferase 1A8-like isoform X1 [K00699; EC 2.4.1.17]
123625715: glutathione S-transferase theta-3-like isoform X1 [K00799; EC 2.5.1.18]
123625716: glutathione S-transferase theta-1 [K00799; EC 2.5.1.18]
123625717: glutathione S-transferase theta-4-like [K00799; EC 2.5.1.18]
123625718: glutathione S-transferase theta-2B-like [K00799; EC 2.5.1.18]
123625742: glutathione S-transferase theta-2B-like [K00799; EC 2.5.1.18]
123625743: glutathione S-transferase theta-4 [K00799; EC 2.5.1.18]
123625744: glutathione S-transferase theta-1-like [K00799; EC 2.5.1.18]
123625745: glutathione S-transferase theta-3-like [K00799; EC 2.5.1.18]
123632947: glutathione S-transferase A3-like isoform X1 [K00799; EC 2.5.1.18]
123632948: glutathione S-transferase A1-like isoform X1 [K00799; EC 2.5.1.18]
123632949: glutathione S-transferase A1-like [K00799; EC 2.5.1.18]
123632950: glutathione S-transferase A3-like [K00799; EC 2.5.1.18]
123632953: glutathione S-transferase alpha-4-like [K00799; EC 2.5.1.18]
123632954: glutathione S-transferase A4 [K00799; EC 2.5.1.18]
MGST3 (123634926): microsomal glutathione S-transferase 3 [K00799; EC 2.5.1.18]
123635005: glutathione S-transferase Mu 1 [K00799; EC 2.5.1.18]
123635006: glutathione S-transferase Mu 1-like [K00799; EC 2.5.1.18]
123635007: glutathione S-transferase Mu 2 [K00799; EC 2.5.1.18]
GSTM4 (123635008): glutathione S-transferase Mu 4 [K00799; EC 2.5.1.18]
GSTM3 (123635009): glutathione S-transferase Mu 3 [K00799; EC 2.5.1.18]
MGST2 (123638555): microsomal glutathione S-transferase 2 isoform X1 [K00799; EC 2.5.1.18]
MGST1 (123639957): microsomal glutathione S-transferase 1 [K00799; EC 2.5.1.18]
GSTO2 (123649624): glutathione S-transferase omega-2 [K00799; EC 2.5.1.18]
GSTO1 (123650451): glutathione S-transferase omega-1 [K00799; EC 2.5.1.18]
PIK3CB (123629856): phosphatidylinositol 4,5-bisphosphate 3-kinase catalytic subunit beta isoform isoform X1 [K00922; EC 2.7.1.153]
PIK3CA (123630278): phosphatidylinositol 4,5-bisphosphate 3-kinase catalytic subunit alpha isoform [K00922; EC 2.7.1.153]
PIK3CD (123634506): phosphatidylinositol 4,5-bisphosphate 3-kinase catalytic subunit delta isoform [K00922; EC 2.7.1.153]
EPHX1 (123627522): epoxide hydrolase 1 [K01253; EC 3.3.2.9]
BAD (123641429): bcl2-associated agonist of cell death isoform X1 [K02158]
BCL2 (123621883): apoptosis regulator Bcl-2 [K02161]
CDC6 (123620863): cell division control protein 6 [K02213]
NFKB1 (123627206): nuclear factor NF-kappa-B p105 subunit isoform X1 [K02580]
123634187: phosphatidylinositol 3-kinase regulatory subunit gamma [K02649]
PIK3R2 (123639706): phosphatidylinositol 3-kinase regulatory subunit beta [K02649]
PIK3R1 (123648578): phosphatidylinositol 3-kinase regulatory subunit alpha isoform X1 [K02649]
PRKCA (123621118): protein kinase C alpha type isoform X1 [K02677; EC 2.7.11.13]
HRAS (123642937): GTPase HRas isoform X1 [K02833]
SOS1 (123636823): son of sevenless homolog 1 isoform X1 [K03099]
SOS2 (123649468): son of sevenless homolog 2 [K03099]
WNT1 (123640434): proto-oncogene Wnt-1 [K03209]
HSP90AA1 (123622409): heat shock protein HSP 90-alpha [K04079]
HSP90AB1 (123631934): heat shock protein HSP 90-beta [K04079]
ADRB1 (123650240): beta-1 adrenergic receptor [K04141]
ADRB2 (123638093): beta-2 adrenergic receptor [K04142]
ADRB3 (123626686): beta-3 adrenergic receptor [K04143]
CACNA1A (123637429): voltage-dependent P/Q-type calcium channel subunit alpha-1A isoform X1 [K04344]
PRKACB (123635476): cAMP-dependent protein kinase catalytic subunit beta isoform X1 [K04345; EC 2.7.11.11]
PRKACA (123637748): cAMP-dependent protein kinase catalytic subunit alpha isoform X1 [K04345; EC 2.7.11.11]
EGF (123627755): pro-epidermal growth factor isoform X1 [K04357]
FGF7 (123622454): fibroblast growth factor 7 [K04358]
FGF20 (123626358): fibroblast growth factor 20 [K04358]
FGF17 (123626704): fibroblast growth factor 17 [K04358]
FGF5 (123627370): fibroblast growth factor 5 isoform X1 [K04358]
FGF22 (123632208): fibroblast growth factor 22 [K04358]
FGF18 (123637964): fibroblast growth factor 18 [K04358]
FGF6 (123640719): fibroblast growth factor 6 [K04358]
FGF4 (123641892): fibroblast growth factor 4 [K04358]
FGF3 (123642170): fibroblast growth factor 3 [K04358]
FGF10 (123648417): fibroblast growth factor 10 [K04358]
FGF9 (123649197): fibroblast growth factor 9 [K04358]
FGF8 (123650103): fibroblast growth factor 8 isoform X1 [K04358]
EGFR (123647442): epidermal growth factor receptor isoform X1 [K04361; EC 2.7.10.1]
GRB2 (123650792): growth factor receptor-bound protein 2 [K04364]
RAF1 (123638125): RAF proto-oncogene serine/threonine-protein kinase isoform X1 [K04366; EC 2.7.11.1]
MAP2K1 (123631625): dual specificity mitogen-activated protein kinase kinase 1 [K04368; EC 2.7.12.2]
MAP2K2 (123633879): dual specificity mitogen-activated protein kinase kinase 2 [K04369; EC 2.7.12.2]
MAPK1 (123626228): mitogen-activated protein kinase 1 [K04371; EC 2.7.11.24]
MAPK3 (123632778): mitogen-activated protein kinase 3 isoform X1 [K04371; EC 2.7.11.24]
RPS6KA2 (123633454): ribosomal protein S6 kinase alpha-2 isoform X1 [K04373; EC 2.7.11.1]
RPS6KA1 (123634356): ribosomal protein S6 kinase alpha-1 isoform X1 [K04373; EC 2.7.11.1]
ATF4 (123640339): cyclic AMP-dependent transcription factor ATF-4 [K04374]
MYC (123644625): myc proto-oncogene protein [K04377]
FOS (123646534): proto-oncogene c-Fos [K04379]
ARRB2 (123621227): beta-arrestin-2 isoform X1 [K04439]
ARRB1 (123641024): beta-arrestin-1 isoform X1 [K04439]
JAK2 (123646669): tyrosine-protein kinase JAK2 [K04447; EC 2.7.10.2]
JUN (123635592): transcription factor AP-1 [K04448]
ATF2 (123643408): cyclic AMP-dependent transcription factor ATF-2 isoform X1 [K04450]
AKT2 (123624322): RAC-beta serine/threonine-protein kinase isoform X1 [K04456; EC 2.7.11.1]
AKT3 (123627566): RAC-gamma serine/threonine-protein kinase isoform X1 [K04456; EC 2.7.11.1]
AKT1 (123643797): RAC-alpha serine/threonine-protein kinase [K04456; EC 2.7.11.1]
CCND1 (123642799): G1/S-specific cyclin-D1 isoform X1 [K04503]
GNAI2 (123623249): guanine nucleotide-binding protein G(i) subunit alpha-2 [K04630]
GNAI3 (123635002): guanine nucleotide-binding protein G(i) subunit alpha-3 [K04630]
GNAI1 (123647150): guanine nucleotide-binding protein G(i) subunit alpha-1 [K04630]
123622308: neuroendocrine secretory protein 55-like [K04632]
123622310: guanine nucleotide-binding protein G(s) subunit alpha isoforms short isoform X1 [K04632]
RPS6KB1 (123620401): ribosomal protein S6 kinase beta-1 isoform X1 [K04688; EC 2.7.11.1]
RPS6KB2 (123642847): ribosomal protein S6 kinase beta-2 isoform X1 [K04688; EC 2.7.11.1]
STAT3 (123620960): signal transducer and activator of transcription 3 isoform X1 [K04692]
XIAP (123628616): E3 ubiquitin-protein ligase XIAP [K04725; EC 2.3.2.27]
RELA (123641353): transcription factor p65 isoform X1 [K04735]
CHRNA3 (123631903): neuronal acetylcholine receptor subunit alpha-3 [K04805]
CHRNA4 (123622771): neuronal acetylcholine receptor subunit alpha-4 [K04806]
CHRNA7 (123645215): neuronal acetylcholine receptor subunit alpha-7 [K04809]
CHRNA9 (123637382): neuronal acetylcholine receptor subunit alpha-9 isoform X1 [K04810]
CHRNB2 (123634030): neuronal acetylcholine receptor subunit beta-2 [K04813]
CHRNB4 (123635385): neuronal acetylcholine receptor subunit beta-4 [K04815]
CACNA1B (123646347): voltage-dependent N-type calcium channel subunit alpha-1B isoform X1 [K04849]
CACNA1C (123640189): voltage-dependent L-type calcium channel subunit alpha-1C isoform X1 [K04850]
CACNA1D (123623167): voltage-dependent L-type calcium channel subunit alpha-1D [K04851]
CACNA1F (123628833): voltage-dependent L-type calcium channel subunit alpha-1F isoform X1 [K04853]
CACNA1S (123626819): voltage-dependent L-type calcium channel subunit alpha-1S [K04857]
VEGFA (123631928): vascular endothelial growth factor A [K05448]
TNFSF11 (123648860): tumor necrosis factor ligand superfamily member 11 [K05473]
SRC (123622361): proto-oncogene tyrosine-protein kinase Src [K05704; EC 2.7.10.2]
CREB1 (123644073): cyclic AMP-responsive element-binding protein 1 isoform X1 [K05870]
DLL3 (123624338): delta [K06051]
DLL4 (123626831): delta [K06051]
DLL1 (123633469): delta [K06051]
JAG1 (123622822): protein jagged-1 [K06052]
RB1 (123649357): retinoblastoma-associated protein isoform X1 [K06618]
CDC25A (123623323): M-phase inducer phosphatase 1 isoform X1 [K06645; EC 3.1.3.48]
MTOR (123634479): serine/threonine-protein kinase mTOR [K07203; EC 2.7.11.1]
EIF4EBP1 (123626684): eukaryotic translation initiation factor 4E-binding protein 1 [K07205]
IKBKE (123627128): inhibitor of nuclear factor kappa-B kinase subunit epsilon isoform X1 [K07211; EC 2.7.11.10]
PPARA (123639214): peroxisome proliferator-activated receptor alpha isoform X1 [K07294]
123624369: cytochrome P450 1A1 isoform X1 [K07408; EC 1.14.14.1]
123624379: cytochrome P450 1A2 isoform X1 [K07409; EC 1.14.14.1]
123636812: cytochrome P450 1B1 [K07410; EC 1.14.14.1]
123631584: cytochrome P450 3A4-like [K07424; EC 1.14.14.1]
123631585: cytochrome P450 3A5-like [K07424; EC 1.14.14.1]
123631588: cytochrome P450 3A4-like [K07424; EC 1.14.14.1]
123631589: cytochrome P450 3A4-like isoform X1 [K07424; EC 1.14.14.1]
KRAS (123639921): GTPase KRas [K07827]
NRAS (123635081): GTPase NRas [K07828]
ADCY1 (123647256): adenylate cyclase type 1 [K08041; EC 4.6.1.1]
ADCY2 (123648063): adenylate cyclase type 2 [K08042; EC 4.6.1.1]
ADCY3 (123636670): adenylate cyclase type 3 [K08043; EC 4.6.1.1]
ADCY4 (123650680): adenylate cyclase type 4 isoform X1 [K08044; EC 4.6.1.1]
ADCY5 (123630472): adenylate cyclase type 5 isoform X1 [K08045; EC 4.6.1.1]
ADCY6 (123640442): adenylate cyclase type 6 isoform X1 [K08046; EC 4.6.1.1]
ADCY7 (123625466): adenylate cyclase type 7 isoform X1 [K08047; EC 4.6.1.1]
ADCY8 (123644339): adenylate cyclase type 8 isoform X1 [K08048; EC 4.6.1.1]
ADCY9 (123632319): adenylate cyclase type 9 isoform X1 [K08049; EC 4.6.1.1]
RXRA (123645800): retinoic acid receptor RXR-alpha isoform X1 [K08524]
RXRB (123631819): retinoic acid receptor RXR-beta isoform X1 [K08525]
RXRG (123634579): retinoic acid receptor RXR-gamma [K08526]
VDR (123640468): vitamin D3 receptor [K08539]
NR1I3 (123635222): nuclear receptor subfamily 1 group I member 3 isoform X1 [K08541]
ESR1 (123633382): estrogen receptor isoform X1 [K08550]
ESR2 (123648194): estrogen receptor beta isoform X1 [K08551]
PGR (123641934): progesterone receptor isoform X1 [K08556]
AR (123628889): androgen receptor [K08557]
EPHX2 (123626651): bifunctional epoxide hydrolase 2 isoform X1 [K08726; EC 3.3.2.10, 3.1.3.76]
BIRC5 (123650645): baculoviral IAP repeat-containing protein 5 [K08731]
123647634: cyclic AMP-responsive element-binding protein 5 isoform X1 [K09047]
CREB3L3 (123633885): cyclic AMP-responsive element-binding protein 3-like protein 3 isoform X1 [K09048]
CREB3L4 (123634008): cyclic AMP-responsive element-binding protein 3-like protein 4 isoform X1 [K09048]
CREB3L1 (123642645): cyclic AMP-responsive element-binding protein 3-like protein 1 isoform X1 [K09048]
CREB3 (123646158): cyclic AMP-responsive element-binding protein 3 [K09048]
CREB3L2 (123647675): cyclic AMP-responsive element-binding protein 3-like protein 2 isoform X1 [K09048]
ATF6B (123631772): cyclic AMP-dependent transcription factor ATF-6 beta [K09049]
AHR (123647132): aryl hydrocarbon receptor [K09093]
ARNT (123633914): aryl hydrocarbon receptor nuclear translocator isoform X1 [K09097]
KLF5 (123649295): Krueppel-like factor 5 [K09206]
HSP90B1 (123639365): endoplasmin [K09487]
CCND3 (123631868): G1/S-specific cyclin-D3 isoform X1 [K10152]
123620959: signal transducer and activator of transcription 5A [K11223]
STAT5B (123620957): signal transducer and activator of transcription 5B isoform X1 [K11224]
KPNB1 (123620795): importin subunit beta-1 [K14293]
KPNA5 (123633200): importin subunit alpha-6/7 [K15042]
KPNA6 (123635845): importin subunit alpha-6/7 [K15042]
KPNA2 (123620538): importin subunit alpha-1/8 [K15043]
KPNA7 (123632012): importin subunit alpha-1/8 [K15043]
BCL6 (123630378): B-cell lymphoma 6 protein isoform X1 [K15618]
PTGES3 (123639635): prostaglandin E synthase 3 isoform X1 [K15730; EC 5.3.99.3]
E2F1 (123622430): transcription factor E2F1 isoform X1 [K17454]
123631591: cytochrome P450 3A4-like [K17689; EC 1.14.13.32, 1.14.14.55, 1.14.14.56, 1.14.14.57, 1.14.14.73, 1.14.14.-]
123631593: cytochrome P450 3A4-like [K17689; EC 1.14.13.32, 1.14.14.55, 1.14.14.56, 1.14.14.57, 1.14.14.73, 1.14.14.-]
123624287: cytochrome P450 family 2 subfamily B6 [K17709; EC 1.14.14.-]
123624291: cytochrome P450 family 2 subfamily B6 [K17709; EC 1.14.14.-]
123624292: cytochrome P450 family 2 subfamily B6 [K17709; EC 1.14.14.-]
AIPL1 (123621140): AH receptor-interacting protein [K17767]
AIP (123642841): AH receptor-interacting protein [K17767]
KLF4 (123645961): Krueppel-like factor 4 isoform X1 [K17846]
FGF2 (123638827): LOW QUALITY PROTEIN: fibroblast growth factor 2 [K18497]
PRKCB (123632490): protein kinase C beta type isoform X1 [K19662; EC 2.7.11.13]
PRKCG (123624654): LOW QUALITY PROTEIN: protein kinase C gamma type [K19663; EC 2.7.11.13]
NOTCH2 (123633857): Notch 2 [K20994]
EPHX3 (123636835): epoxide hydrolase 3 isoform X1 [K22368; EC 3.3.2.10]
EPHX4 (123635409): epoxide hydrolase 4 [K22369; EC 3.3.-.-]
KPNA4 (123630225): importin subunit alpha-3 [K23583]
KPNA3 (123649442): importin subunit alpha-4 isoform X1 [K23583]
KPNA1 (123630485): importin subunit alpha-5 [K23940]
PAQR7 (123634383): membrane progestin receptor alpha [K25039]
PAQR8 (123632942): membrane progestin receptor beta [K25040]
PAQR5 (123623491): membrane progestin receptor gamma [K25041]

Name of this pathway: Chemical carcinogenesis - receptor activation - Lemur catta (Ring-tailed lemur)
KEGG pathway lcat05207
Class: Human Diseases > Cancer: overview

Carcinogenesis is a multistage process that consists of initiation, promotion, and progression stages. Chemicals or environmental factors may act at any of these stages to induce and/or enhance the carcinogenic process. Based on their mode-of-action, carcinogens can be classified as genotoxic or non-genotoxic. Genotoxic agent begins their action at the deoxyribonucleic acid (DNA) level, causing DNA damage through several mechanisms. Non-genotoxic carcinogens are chemicals that cause the development of tumors through multiple non-genotoxic events and epigenetic alterations without direct interaction with DNA. One non-genotoxic mechanism involves receptor activation. Biological mechanisms involving receptor activation fall into two broad categories: (i) those that involve cell surface receptors and some intracellular receptors that activate signal transduction pathways, resulting in biological responses, including gene transcription, and (ii) those that involve intracellular receptors that translocate into the nucleus and act as transcription factors regulating gene expression. Both classes of receptors can be involved in mechanisms of carcinogenesis.
